Exopolysaccharide biosynthesis - Kosakonia oryzendophytica
KEGG pathway koo00543
Organism: Kosakonia oryzendophytica (Prokaryotes > Bacteria > Enterobacteria > Kosakonia)
Genes are placed on KEGG's reference pathway by orthology. The organism may not use every step.
Only part of this genome's gene assignments is listed here.
Class: Metabolism > Glycan biosynthesis and metabolism

## Genes
  cysE (O9K67_00710): serine O-acetyltransferase [K00640; EC 2.3.1.30]
  wecA (O9K67_23735): UDP-GlcNAc:undecaprenyl-phosphate/decaprenyl-phosphate GlcNAc-1-phosphate transferase [K02851; EC 2.7.8.33, 2.7.8.35]
  rffM (O9K67_23690): UDP-N-acetyl-D-mannosaminouronate:lipid I N-acetyl-D-mannosaminouronosyltransferase [K02852; EC 2.4.1.180]
  wcaI (O9K67_08590): putative colanic acid biosynthesis glycosyltransferase WcaI [K03208]
  wcaJ (O9K67_08605): undecaprenyl-phosphate glucose phosphotransferase [K03606; EC 2.7.8.31]
  wcaF (O9K67_08570): putative colanic acid biosynthesis acetyltransferase WcaF [K03818; EC 2.3.1.-]
  wcaB (O9K67_08550): putative colanic acid biosynthesis acetyltransferase WcaB [K03819; EC 2.3.1.-]
  wcaE (O9K67_08565): putative colanic acid biosynthesis glycosyltransferase WcaE [K13683; EC 2.4.-.-]
  wcaC (O9K67_08555): putative colanic acid biosynthesis glycosyltransferase WcaC [K13684; EC 2.4.-.-]
  wcaL (O9K67_08620): colanic acid/amylovoran/stewartan biosynthesis glycosyltransferase WcaL/AmsK/CpsK [K16703; EC 2.4.-.-]
  wcaK (O9K67_08615): colanic acid/amylovoran biosynthesis protein WcaK/AmsJ [K16710]
  wcaA (O9K67_08545): putative colanic acid biosynthesis glycosyltransferase WcaA [K25875]
